Organism: Oceanimonas doudoroffii. Proteins placed by automatic annotation (unreviewed entries).

Sub-pathway: glutaryl-CoA from L-lysine
Step 6 of 6: dihydrolipoyllysine-residue succinyltransferase (EC 2.3.1.61). Genes: B6S08_02465 (A0A233RGA3)
  N(6)-[(R)-dihydrolipoyl]-L-lysyl-[protein] + succinyl-CoA = N(6)-[(R)-S(8)-succinyldihydrolipoyl]-L-lysyl-[protein] + CoA [RHEA:15213]

Pathway: L-lysine degradation via saccharopine pathway (amino-acid degradation) in Oceanimonas doudoroffii.
